One subsystem of Aeromonas_bestiarum_S14_bc14_testmultiplegenomes (TheMEMOLab/SalmonMicrobialGenomeAtlas_SMGA), a genome-scale metabolic model of Aeromonas bestiarum: 10 reactions and 11 genes.

reaction | equation | compartment | EC | gene rule | PMID
Acetyl Coenzyme A C-Acetyltransferase | 2 Acetyl-CoA <=> Acetoacetyl-CoA + CoA | cytosol | 2.3.1.9 | Aeromonas_bestiarum_S14_bc14__testmultiplegenomes.RAST.CDS.2725 or (Aeromonas_bestiarum_S14_bc14__testmultiplegenomes.RAST.CDS.468 or Aeromonas_bestiarum_S14_bc14__testmultiplegenomes.RAST.CDS.2737 or Aeromonas_bestiarum_S14_bc14__testmultiplegenomes.RAST.CDS.2725) or Aeromonas_bestiarum_S14_bc14__testmultiplegenomes.RAST.CDS.2813 | -
anthranilate synthase | chorismate + L-glutamine => anthranilate + L-glutamate + H+ + Pyruvate | cytosol | 4.1.3.27 | Aeromonas_bestiarum_S14_bc14__testmultiplegenomes.RAST.CDS.3650 and Aeromonas_bestiarum_S14_bc14__testmultiplegenomes.RAST.CDS.3649 | -
anthranilate phosphoribosyltransferase | anthranilate + 5-Phospho-alpha-D-ribose 1-diphosphate => Diphosphate + N-(5-Phospho-D-ribosyl)anthranilate | cytosol | 2.4.2.18 | Aeromonas_bestiarum_S14_bc14__testmultiplegenomes.RAST.CDS.3651 | -
phosphoribosylanthranilate isomerase | N-(5-Phospho-D-ribosyl)anthranilate <=> 1-(2-Carboxyphenylamino)-1-deoxy-D-ribulose 5-phosphate | cytosol | 5.3.1.24 | Aeromonas_bestiarum_S14_bc14__testmultiplegenomes.RAST.CDS.3652 | -
indole-3-glycerol-phosphate synthase | 1-(2-Carboxyphenylamino)-1-deoxy-D-ribulose 5-phosphate + H+ => C-(3-Indolyl)-glycerol 3-phosphate + CO2 + H2O | cytosol | 4.1.1.48 | Aeromonas_bestiarum_S14_bc14__testmultiplegenomes.RAST.CDS.3652 | -
tryptophan synthase (indoleglycerol phosphate) | C-(3-Indolyl)-glycerol 3-phosphate + L-serine => Glyceraldehyde 3-phosphate + H2O + L-tryptophan | cytosol | 4.2.1.20 | Aeromonas_bestiarum_S14_bc14__testmultiplegenomes.RAST.CDS.3654 and Aeromonas_bestiarum_S14_bc14__testmultiplegenomes.RAST.CDS.3653 | -
(1S,2R)-1-C-(indol-3-yl)glycerol 3-phosphate | C-(3-Indolyl)-glycerol 3-phosphate <=> Glyceraldehyde 3-phosphate + Indole | cytosol | - | Aeromonas_bestiarum_S14_bc14__testmultiplegenomes.RAST.CDS.3653 and Aeromonas_bestiarum_S14_bc14__testmultiplegenomes.RAST.CDS.3654 | -
tryptophan synthase (indole) | Indole + L-serine => H2O + L-tryptophan | cytosol | 4.2.1.122, 4.2.1.20 | Aeromonas_bestiarum_S14_bc14__testmultiplegenomes.RAST.CDS.3653 and Aeromonas_bestiarum_S14_bc14__testmultiplegenomes.RAST.CDS.3654 | -
Tryptophanase (L-tryptophan) irreversible | H2O + L-tryptophan => Indole + Ammonium + Pyruvate | cytosol | - | Aeromonas_bestiarum_S14_bc14__testmultiplegenomes.RAST.CDS.3060 | -
anthranilate synthase 2 | chorismate + Ammonium => anthranilate + H2O + H+ + Pyruvate | cytosol | 4.1.3.27 | Aeromonas_bestiarum_S14_bc14__testmultiplegenomes.RAST.CDS.3649 and Aeromonas_bestiarum_S14_bc14__testmultiplegenomes.RAST.CDS.3650 | -

Genes: Aeromonas_bestiarum_S14_bc14__testmultiplegenomes.RAST.CDS.2725, Aeromonas_bestiarum_S14_bc14__testmultiplegenomes.RAST.CDS.468, Aeromonas_bestiarum_S14_bc14__testmultiplegenomes.RAST.CDS.2737, Aeromonas_bestiarum_S14_bc14__testmultiplegenomes.RAST.CDS.2813, Aeromonas_bestiarum_S14_bc14__testmultiplegenomes.RAST.CDS.3651, Aeromonas_bestiarum_S14_bc14__testmultiplegenomes.RAST.CDS.3650, Aeromonas_bestiarum_S14_bc14__testmultiplegenomes.RAST.CDS.3649, Aeromonas_bestiarum_S14_bc14__testmultiplegenomes.RAST.CDS.3652, Aeromonas_bestiarum_S14_bc14__testmultiplegenomes.RAST.CDS.3060, Aeromonas_bestiarum_S14_bc14__testmultiplegenomes.RAST.CDS.3654, Aeromonas_bestiarum_S14_bc14__testmultiplegenomes.RAST.CDS.3653

Subsystem: Tryptophan metabolism